Protein biosynthesis > ribosome biogenesis > large ribosomal subunit (LSU) > LSU processome
Sequoiadendron giganteum, MapMan bin assignment (PLAZA 5.0)

Identifier: 17.1.2.2
Parent bin: Protein biosynthesis > ribosome biogenesis > large ribosomal subunit (LSU)
Child terms with annotated genes: Protein biosynthesis > ribosome biogenesis > large ribosomal subunit (LSU) > LSU processome > pre-60S ribosomal subunit nuclear assembly (16); Protein biosynthesis > ribosome biogenesis > large ribosomal subunit (LSU) > LSU processome > pre-60S ribosomal subunit nuclear export (14); Protein biosynthesis > ribosome biogenesis > large ribosomal subunit (LSU) > LSU processome > 60S ribosomal subunit cytoplasmic maturation (9)

Protein biosynthesis > ribosome biogenesis > large ribosomal subunit (LSU) > LSU processome > pre-60S ribosomal subunit nuclear assembly (16):
SEGI_02382, SEGI_24468, SEGI_28100, SEGI_13678, SEGI_00890, SEGI_26272, SEGI_02950, SEGI_13893, SEGI_38227, SEGI_30468, SEGI_17742, SEGI_13997, SEGI_31652, SEGI_03690, SEGI_31815, SEGI_20256

Protein biosynthesis > ribosome biogenesis > large ribosomal subunit (LSU) > LSU processome > pre-60S ribosomal subunit nuclear export (14):
SEGI_19573 SEGI_30171 SEGI_37203 SEGI_24765 SEGI_11973 SEGI_31704 SEGI_12162 SEGI_27232 SEGI_39799 SEGI_35987 SEGI_37042 SEGI_34754 SEGI_29948 SEGI_04945

Protein biosynthesis > ribosome biogenesis > large ribosomal subunit (LSU) > LSU processome > 60S ribosomal subunit cytoplasmic maturation (9):
SEGI_32427, SEGI_08867, SEGI_39423, SEGI_23026, SEGI_20773, SEGI_04875, SEGI_36163, SEGI_30906, SEGI_16726
